Multi-process regulation > SnRK1-kinase regulatory system > SnRK1-interacting factor (FLZ)
Dioscorea dumetorum, MapMan bin assignment (PLAZA 5.0)

Identifier: 27.3.3
Parent bin: Multi-process regulation > SnRK1-kinase regulatory system

Genes assigned to this bin (20):
DDU801G0446 DDU556G1069 DDU444G0020 DDU539G0097 DDU403G0002 DDU509G0010 DDU049G0581 DDU506G0243 DDU643G0135 DDU426G0003 DDU500G0383 DDU550G0551 DDU693G0494 DDU757G0010 DDU550G0365 DDU274G0567 DDU857G0020 DDU500G0148 DDU270G0013 DDU157G0013
